1,3-β-D-glucan biosynthesis

Organism: Setaria italica
Source: SetariaCyc table of 20230103 (computationally predicted pathway/genome database)

Steps:
1. UDP-α-D-glucose + a 1,3-β-D-glucan => a 1,3-β-D-glucan + UDP (EC 2.4.1.34; 13-BETA-GLUCAN-SYNTHASE-RXN)
   enzyme: callose synthase, encoded by Seita.5G189100, Seita.5G266100, Seita.5G189400, Seita.5G321800, Seita.9G290700, Seita.9G518900, Seita.9G049700, Seita.9G564400, Seita.9G556400, Seita.1G019700, Seita.1G379400, Seita.4G051000, Seita.4G288300, Seita.2G018900

Genes (14): Seita.5G189100, Seita.5G266100, Seita.5G189400, Seita.5G321800, Seita.9G290700, Seita.9G518900, Seita.9G049700, Seita.9G564400, Seita.9G556400, Seita.1G019700, Seita.1G379400, Seita.4G051000, Seita.4G288300, Seita.2G018900

Identifier: PWY-6773
Synonyms: callose biosynthesis
Pathway class: Polysaccharide Biosynthesis
Evidence in the reference record: computational

Summary (from the reference record of this pathway):
Cell walls of higher plants contain callose, which is a linear homopolysaccharide made up a 1,3-β-D-glucan with β-1,6 branches. Callose plays an important role in many processes associated with plant development and in response to environmental stimuli in the form of abiotic and biotic stresses. Callose is also a transitory component of cell plate involved in the formation of new walls during cell division. It is a structural component of plasmodesmatal canals, and is also found in developing cell walls of fibre cells and cotton seed hairs [PMID 19410266]. The source for the sugar units for callose biosynthesis is UDP-D-glucose, and the main enzyme in callose biosynthesis is callose synthase. The molecular mechanism underlying callose biosynthesis is still poorly understood. Molecular studies have revealed a set of genes in Arabidopsis genome that catalyze and degrade callose [PMID 19286936]. 12 glucan synthase like (GSL) genes appear to be involved in male gametogenesis in Arabidopsis [PMID 18315544]. Two genes, GSL1 and GSL5, are also known to play a role in pollen development and fertility [PMID 16021399]. Callose is degraded by β-1,3-glucanases [PMID 11785931]. See [PMID 19816126] for a review.
